Pathway: Folate biosynthesis - Streptosporangium roseum
KEGG pathway sro00790
Organism: Streptosporangium roseum (Prokaryotes > Bacteria > Actinomycetota > Streptosporangium)
Projected from a reference pathway through KEGG orthologs, so not all of it need apply to this organism.
Class: Metabolism > Metabolism of cofactors and vitamins

Tetrahydrofolate biosynthesis, GTP => THF (module M00126, complete in this genome)
1. GTP => Formamidopyrimidine nucleoside triphosphate. GTP + H2O <=> Formamidopyrimidine nucleoside triphosphate (R00428, EC 3.5.4.16). Catalysed by GTP cyclohydrolase IA: Sros_9174.
2. Formamidopyrimidine nucleoside triphosphate => 2,5-Diaminopyrimidine nucleoside triphosphate. Formamidopyrimidine nucleoside triphosphate + H2O <=> 2,5-Diaminopyrimidine nucleoside triphosphate + Formate (R05046, EC 3.5.4.16). Catalysed by GTP cyclohydrolase IA: Sros_9174.
3. 2,5-Diaminopyrimidine nucleoside triphosphate <=> 2,5-Diamino-6-(5'-triphosphoryl-3',4'-trihydroxy-2'-oxopentyl)-amino-4-oxopyrimidine (R05048, EC 3.5.4.16). Catalysed by GTP cyclohydrolase IA: Sros_9174.
4. 2,5-Diamino-6-(5'-triphosphoryl-3',4'-trihydroxy-2'-oxopentyl)-amino-4-oxopyrimidine => 7,8-Dihydroneopterin 3'-triphosphate. 7,8-Dihydroneopterin 3'-triphosphate + H2O <=> 2,5-Diamino-6-(5'-triphosphoryl-3',4'-trihydroxy-2'-oxopentyl)-amino-4-oxopyrimidine (R04639, EC 3.5.4.16). Catalysed by GTP cyclohydrolase IA: Sros_9174.
5. 7,8-Dihydroneopterin 3'-triphosphate => Dihydroneopterin phosphate. Reaction R04638. No gene is listed for this step.
6. Dihydroneopterin phosphate => 7,8-Dihydroneopterin. Reaction R04621. No gene is listed for this step.
  Alternative to steps 5-6: 7,8-Dihydroneopterin 3'-triphosphate => 7,8-Dihydroneopterin. 7,8-Dihydroneopterin 3'-triphosphate + 3 H2O <=> 7,8-Dihydroneopterin + 3 Orthophosphate (R04620, EC 3.1.3.1). Catalysed by alkaline phosphatase D: Sros_3226, Sros_6120.
7. 7,8-Dihydroneopterin => 6-(Hydroxymethyl)-7,8-dihydropterin. 7,8-Dihydroneopterin <=> Glycolaldehyde + 6-(Hydroxymethyl)-7,8-dihydropterin (R03504, EC 4.1.2.25). Catalysed by 7,8-dihydroneopterin aldolase/epimerase/oxygenase: Sros_9171.
8. 6-(Hydroxymethyl)-7,8-dihydropterin => 6-Hydroxymethyl-7,8-dihydropterin diphosphate. ATP + 6-(Hydroxymethyl)-7,8-dihydropterin <=> AMP + 6-Hydroxymethyl-7,8-dihydropterin diphosphate (R03503, EC 2.7.6.3). Catalysed by 2-amino-4-hydroxy-6-hydroxymethyldihydropteridine diphosphokinase: Sros_9170.
9. From the product of step 7: 6-(Hydroxymethyl)-7,8-dihydropterin => Dihydropteroate. 6-(Hydroxymethyl)-7,8-dihydropterin + 4-Aminobenzoate <=> Dihydropteroate + H2O (R03066, EC 2.5.1.15). Catalysed by dihydropteroate synthase: Sros_3417, Sros_9173.
10. From the product of step 8: 6-Hydroxymethyl-7,8-dihydropterin diphosphate => Dihydropteroate. 6-Hydroxymethyl-7,8-dihydropterin diphosphate + 4-Aminobenzoate <=> Diphosphate + Dihydropteroate (R03067, EC 2.5.1.15). Catalysed by dihydropteroate synthase: Sros_3417, Sros_9173.
11. Dihydropteroate => Dihydrofolate. ATP + Dihydropteroate + L-Glutamate <=> ADP + Orthophosphate + Dihydrofolate (R02237, EC 6.3.2.12, 6.3.2.17). Catalysed by dihydrofolate synthase / folylpolyglutamate synthase: Sros_7286.
12. Dihydrofolate <=> Tetrahydrofolate. Tetrahydrofolate + NAD+ <=> Dihydrofolate + NADH + H+ (R00936, EC 1.5.1.3). Catalysed by dihydrofolate reductase: Sros_4921. Alternatively: Tetrahydrofolate + NADP+ <=> Dihydrofolate + NADPH + H+ (R00939, EC 1.5.1.3). Catalysed by dihydrofolate reductase: Sros_4921.

Molybdenum cofactor biosynthesis, GTP => molybdenum cofactor (module M00880, partly present)
1. GTP => (8S)-3',8-Cyclo-7,8-dihydroguanosine 5'-triphosphate. GTP + S-Adenosyl-L-methionine + Reduced acceptor <=> (8S)-3',8-Cyclo-7,8-dihydroguanosine 5'-triphosphate + 5'-Deoxyadenosine + L-Methionine + Acceptor (R09394, EC 4.1.99.22). Catalysed by GTP 3',8-cyclase: Sros_5946.
2. (8S)-3',8-Cyclo-7,8-dihydroguanosine 5'-triphosphate => Precursor Z. (8S)-3',8-Cyclo-7,8-dihydroguanosine 5'-triphosphate + H2O <=> Precursor Z + Diphosphate (R11372, EC 4.6.1.17). Catalysed by cyclic pyranopterin monophosphate synthase: Sros_8647.
3. Precursor Z => Molybdopterin. Precursor Z + 2 Thiocarboxy-[sulfur-carrier protein] <=> Molybdopterin + 2 Sulfur-carrier protein (R09395, EC 2.8.1.12). Catalysed by molybdopterin synthase catalytic subunit: Sros_8345.
4. Molybdopterin => Adenylated molybdopterin. Reaction R09726. No gene is listed for this step.
5. Adenylated molybdopterin => Molybdoenzyme molybdenum cofactor. Adenylated molybdopterin + Molybdate <=> Molybdoenzyme molybdenum cofactor + AMP + H2O (R09735, EC 2.10.1.1). Catalysed by molybdopterin molybdotransferase: Sros_8648.

Further reactions
  GTP => 2,5-Diamino-6-(5-phospho-D-ribosylamino)pyrimidin-4(3H)-one. GTP + 4 H2O <=> Formate + 2,5-Diamino-6-(5-phospho-D-ribosylamino)pyrimidin-4(3H)-one + 2 Orthophosphate (R00425, EC 3.5.4.25). Catalysed by 3,4-dihydroxy 2-butanone 4-phosphate synthase / GTP cyclohydrolase II: Sros_2835.
  7,8-Dihydroneopterin => 7,8-Dihydroxanthopterin. 7,8-Dihydroneopterin + Oxygen <=> 7,8-Dihydroxanthopterin + Formate + Glycolaldehyde (R11037, EC 1.13.11.81). Catalysed by 7,8-dihydroneopterin aldolase/epimerase/oxygenase: Sros_9171.
  7,8-Dihydroneopterin <=> 7,8-Dihydromonapterin (R11073, EC 5.1.99.8). Catalysed by 7,8-dihydroneopterin aldolase/epimerase/oxygenase: Sros_9171.
  Dihydrofolate <=> Folate. Dihydrofolate + NAD+ <=> Folate + NADH + H+ (R02235, EC 1.5.1.3). Catalysed by dihydrofolate reductase: Sros_4921.
  Folate => Tetrahydrofolate. Tetrahydrofolate + 2 NAD+ <=> Folate + 2 NADH + 2 H+ (R00937, EC 1.5.1.3). Catalysed by dihydrofolate reductase: Sros_4921.
  Tetrahydrofolate <=> THF-L-glutamate. ATP + Tetrahydrofolate + L-Glutamate <=> ADP + Orthophosphate + THF-L-glutamate (R00942, EC 6.3.2.17). Catalysed by dihydrofolate synthase / folylpolyglutamate synthase: Sros_7286.
  Folate => Tetrahydrofolate. Tetrahydrofolate + 2 NADP+ <=> Folate + 2 NADPH + 2 H+ (R00940, EC 1.5.1.3). Catalysed by dihydrofolate reductase: Sros_4921.
  Dihydrofolate <=> Folate. Dihydrofolate + NADP+ <=> Folate + NADPH + H+ (R02236, EC 1.5.1.3). Catalysed by dihydrofolate reductase: Sros_4921.
  Tetrahydrobiopterin => 4a-Hydroxytetrahydrobiopterin. L-Phenylalanine + Tetrahydrobiopterin + Oxygen <=> L-Tyrosine + 4a-Hydroxytetrahydrobiopterin (R07211, EC 1.14.16.1). Catalysed by phenylalanine-4-hydroxylase: Sros_8337.
  4a-Hydroxytetrahydrobiopterin => Dihydrobiopterin. 4a-Hydroxytetrahydrobiopterin <=> Dihydrobiopterin + H2O (R04734, EC 4.2.1.96). Catalysed by 4a-hydroxytetrahydrobiopterin dehydratase: Sros_0947, Sros_7703, Sros_9123.
  7,8-Dihydrobiopterin => Tetrahydrobiopterin. Tetrahydrobiopterin + NADP+ <=> 7,8-Dihydrobiopterin + NADPH + H+ (R11765, EC 1.5.1.3). Catalysed by dihydrofolate reductase: Sros_4921.
  Chorismate => 4-Amino-4-deoxychorismate. Chorismate + L-Glutamine <=> 4-Amino-4-deoxychorismate + L-Glutamate (R01716, EC 2.6.1.85). Catalysed by para-aminobenzoate synthetase component II: Sros_0110; para-aminobenzoate synthetase component I: Sros_6149; para-aminobenzoate synthetase: Sros_3761.
  THF-polyglutamate <=> THF-polyglutamate. ATP + THF-polyglutamate(n) + L-Glutamate <=> ADP + Orthophosphate + THF-polyglutamate(n+1) (R04241, EC 6.3.2.17). Catalysed by dihydrofolate synthase / folylpolyglutamate synthase: Sros_7286.

Compounds on the reference map, across all species
GTP; Tetrahydrofolate; 5-Phospho-alpha-D-ribose 1-diphosphate; 4-Hydroxybenzoate; Chorismate; Glycolaldehyde; Dihydrobiopterin; Tetrahydrobiopterin; Dihydrofolate; Folate; 4-Aminobenzoate; Sepiapterin; Dihydropteroate; 5,6,7,8-Tetrahydromethanopterin; 6-(Hydroxymethyl)-7,8-dihydropterin; 2,5-Diamino-6-(5-phospho-D-ribosylamino)pyrimidin-4(3H)-one; Pyrimidodiazepine; 7,8-Dihydrobiopterin; THF-polyglutamate; 6-Pyruvoyltetrahydropterin; 6-Lactoyl-5,6,7,8-tetrahydropterin; 6-Hydroxymethyl-7,8-dihydropterin diphosphate; 7,8-Dihydroneopterin; 7,8-Dihydroneopterin 3'-triphosphate; Formamidopyrimidine nucleoside triphosphate; 2,5-Diaminopyrimidine nucleoside triphosphate; Molybdopterin; Dihydroneopterin phosphate; Neopterin; 7,8-Dihydromethanopterin; 2,5-Diamino-6-(5'-triphosphoryl-3',4'-trihydroxy-2'-oxopentyl)-amino-4-oxopyrimidine; Biopterin; THF-L-glutamate; 4-Amino-4-deoxychorismate; 4a-Hydroxytetrahydrobiopterin; 7-Cyano-7-carbaguanine; 7-Aminomethyl-7-carbaguanine; Molybdoenzyme molybdenum cofactor; Precursor Z; Tetrahydrosarcinapterin; Adenylated molybdopterin; Guanylyl molybdenum cofactor; 6-Carboxy-5,6,7,8-tetrahydropterin; 7-Carboxy-7-carbaguanine; L-threo-Tetrahydrobiopterin; 4-(beta-D-Ribofuranosyl)aniline 5'-phosphate; N-[(7,8-Dihydropterin-6-yl)methyl]-4-(beta-D-ribofuranosyl)aniline 5'-phosphate; 7,8-Dihydroneopterin 2'-phosphate; 7,8-Dihydroneopterin 2',3'-cyclic phosphate; 5,6,7,8-Tetrahydromonapterin; 7,8-Dihydromonapterin; 7,8-Dihydroxanthopterin; 7,8-Dihydromonapterin 3'-triphosphate; 4-(beta-D-Ribofuranosyl)phenol 5'-phosphate; (8S)-3',8-Cyclo-7,8-dihydroguanosine 5'-triphosphate; Cytidylyl molybdenum cofactor; Thio-molybdenum cofactor; 6-(1'-Hydroxy-2'-oxopropyl)-tetrahydropterin

Modules complete in this genome
  Tetrahydrofolate biosynthesis, GTP => THF (M00126)

Related pathways
  Purine metabolism; Benzoate degradation; Phenylalanine, tyrosine and tryptophan biosynthesis; One carbon pool by folate; Methane metabolism
